One subsystem of EMBL GEMs Bacillus plakortidis DSM 19153, a genome-scale metabolic model of Bacillus plakortidis DSM 19153: 4 reactions and 2 genes.
The model file names no subsystems; reactions are grouped by the subsystem or pathway that their identifiers have in BiGG, VMH, KEGG or MetaCyc, so a group may be only a fragment of its pathway.

1. Adenosine 5'-phosphosulfate reductase;, EC 1.8.4.10
   Adenosine 5'-phosphosulfate + Reduced thioredoxin => AMP + 2 H+ + Sulfite + Oxidized thioredoxin  (cytosol)
   Genes: WP_038485278.1

2. FMNH2 dependent monooxygenase
   Reduced FMN + O2 + Taurine => Aminoacetaldehyde + FMN + H+ + H2O + Sulfite  (cytosol)

3. Aminoacetaldehyde oxidation
   Aminoacetaldehyde + H2O + NAD+ => Glycine + 2 H+ + NADH  (cytosol)
   Genes: WP_055737013.1

4. Metanesulfonate reductase  NADPH2, EC 1.8.2.2
   3 H2O + 3 NADP+ + Methanethiol <=> 4 H+ + Methanesulfonate + 3 NADPH  (cytosol)

Genes: WP_055737013.1, WP_038485278.1

Subsystem: Sulfur metabolism